Organism: Chlamydomonas schloesseri. Proteins placed by automatic annotation (unreviewed entries).

Member: peptidylprolyl isomerase (EC 5.2.1.8). Genes: HYH02_005599 (A0A836B6Z3)
  [protein]-peptidylproline (omega=180) = [protein]-peptidylproline (omega=0) [RHEA:16237]
Other members. Genes: HYH02_014607 (A0A835SHN9), HYH02_015226 (A0A835SIM0), HYH02_015492 (A0A835SLG9), HYH02_013464 (A0A835SPP6), HYH02_015036 (A0A835SRF7), HYH02_012819 (A0A835STL9), HYH02_012514 (A0A835SUI4), HYH02_011978 (A0A835SXG4), HYH02_013053 (A0A835SYG4), HYH02_010730 (A0A835T4T2), HYH02_010746 (A0A835T504), HYH02_011751 (A0A835T923), HYH02_009260 (A0A835TDM4), HYH02_010729 (A0A835TIE6), HYH02_010617 (A0A835TJ44), HYH02_014427 (A0A835VUE6), HYH02_011259 (A0A835W367), HYH02_009229 (A0A835WAZ0), HYH02_008506 (A0A835WFE2), HYH02_008188 (A0A835WFY7), HYH02_007823 (A0A835WGH1), HYH02_007919 (A0A835WGV5), HYH02_007585 (A0A835WHQ3), HYH02_006720 (A0A835WIM5), HYH02_006859 (A0A835WK18), HYH02_005255 (A0A835WL53), HYH02_000085 (A0A835WM54), HYH02_005159 (A0A835WME5), HYH02_004896 (A0A835WNC9), HYH02_004360 (A0A835WNU3), HYH02_004157 (A0A835WPB9), HYH02_004382 (A0A835WPP6), HYH02_004026 (A0A835WQ46), HYH02_002758 (A0A835WR21), HYH02_002573 (A0A835WT52), HYH02_002396 (A0A835WTM2), HYH02_001846 (A0A835WUR6), HYH02_001615 (A0A835WVC9), HYH02_001292 (A0A835WXR1), HYH02_008691 (A0A836B289), HYH02_006258 (A0A836B6G0), HYH02_005655 (A0A836B6Z7), HYH02_005656 (A0A836B715), HYH02_004608 (A0A836B8C7), HYH02_004190 (A0A836B9R1), HYH02_002497 (A0A836BBB2), HYH02_000552 (A0A836BDJ4)

Pathway: protein ubiquitination (protein modification) in Chlamydomonas schloesseri.
